Organism: Sorghum bicolor
Source: PlantRegMap
Method: promoter motif matches that lie in conserved elements or pass the FunTFBS conservation filter

Targets with a functional binding site (FunTFBS) (23):
Sobic.002G391000, Sobic.001G502400, Sobic.005G224500, Sobic.004G233900, Sobic.001G025500, Sobic.005G064700, Sobic.004G352200, Sobic.009G207300, Sobic.001G405800, Sobic.002G380400, Sobic.005G163200, Sobic.009G207200, Sobic.003G276300, Sobic.002G338100, Sobic.006G133100, Sobic.006G268500, Sobic.006G090400, Sobic.001G195700, Sobic.004G352301, Sobic.003G276400, Sobic.003G426900, Sobic.002G225700, Sobic.001G442900

Targets with a motif in a conserved element (152):
Sobic.001G017900, Sobic.001G056800, Sobic.001G079300, Sobic.001G088000, Sobic.001G104100, Sobic.001G113900, Sobic.001G128600, Sobic.001G171700, Sobic.001G179680, Sobic.001G248700, Sobic.001G268700, Sobic.001G408200, Sobic.001G421100, Sobic.001G431000, Sobic.001G452500, Sobic.001G454100, Sobic.001G473900, Sobic.001G481400, Sobic.001G518200, Sobic.001G528300, Sobic.001G529400, Sobic.002G033900, Sobic.002G056900, Sobic.002G081300, Sobic.002G113900,
Sobic.002G117500, Sobic.002G143700, Sobic.002G170100, Sobic.002G180000, Sobic.002G198100, Sobic.002G214400, Sobic.002G219400, Sobic.002G268100, Sobic.002G291700, Sobic.002G314300, Sobic.002G329900, Sobic.002G338000, Sobic.002G367900, Sobic.002G370500, Sobic.002G383300, Sobic.002G383700, Sobic.002G384200, Sobic.002G403000, Sobic.003G004500, Sobic.003G026900, Sobic.003G049500, Sobic.003G054900, Sobic.003G095900, Sobic.003G105900, Sobic.003G106000,
Sobic.003G157300, Sobic.003G185900, Sobic.003G230000, Sobic.003G249400, Sobic.003G258100, Sobic.003G265800, Sobic.003G269800, Sobic.003G277300, Sobic.003G310800, Sobic.003G345000, Sobic.003G353100, Sobic.003G374850, Sobic.003G385100, Sobic.003G398200, Sobic.004G005000, Sobic.004G024600, Sobic.004G035100, Sobic.004G037100, Sobic.004G053700, Sobic.004G056300, Sobic.004G092700, Sobic.004G151300, Sobic.004G203600, Sobic.004G234200, Sobic.004G255600,
Sobic.004G269500, Sobic.004G275000, Sobic.004G351200, Sobic.005G041450, Sobic.005G101400, Sobic.005G121200, Sobic.005G156600, Sobic.005G166100, Sobic.005G166300, Sobic.005G167800, Sobic.005G231500, Sobic.006G029700, Sobic.006G034300, Sobic.006G047000, Sobic.006G051100, Sobic.006G058600, Sobic.006G095200, Sobic.006G104400, Sobic.006G115800, Sobic.006G116801, Sobic.006G133300, Sobic.006G140700, Sobic.006G166500, Sobic.006G224500, Sobic.006G248000,
Sobic.006G263800, Sobic.006G265800, Sobic.006G275100, Sobic.007G020300, Sobic.007G029800, Sobic.007G034300, Sobic.007G051700, Sobic.007G128500, Sobic.007G157500, Sobic.007G157600, Sobic.007G173700, Sobic.007G189800, Sobic.007G203200, Sobic.007G208600, Sobic.007G223500, Sobic.008G019466, Sobic.008G019532, Sobic.008G058100, Sobic.008G081500, Sobic.008G087800, Sobic.008G187500, Sobic.008G188800, Sobic.009G024400, Sobic.009G025500, Sobic.009G032400,
Sobic.009G046200, Sobic.009G046600, Sobic.009G076500, Sobic.009G134000, Sobic.009G165200, Sobic.009G201500, Sobic.009G201600, Sobic.009G219100, Sobic.009G229600, Sobic.009G229700, Sobic.009G237600, Sobic.010G011001, Sobic.010G060600, Sobic.010G072900, Sobic.010G073300, Sobic.010G083700, Sobic.010G122100, Sobic.010G132300, Sobic.010G158766, Sobic.010G194900, Sobic.010G218200, Sobic.010G241000, Sobic.010G247600, Sobic.010G262466, Sobic.010G262500,
Sobic.010G264200, Sobic.010G267400

Regulon: Sobic.007G155900 targets
